A KEGG organism pathway
Organism: Segniliparus rotundus (Prokaryotes > Bacteria > Actinomycetota > Segniliparus)
The steps and any description are KEGG's general ones. This genome's genes are matched to them by orthology.

Reactions
* Acetyl phosphate <=> Acetate. ATP + Acetate <=> ADP + Acetyl phosphate (R00315, EC 2.7.2.1). Catalysed by acetate kinase: Srot_2367.
* L-Cysteate => Taurine. L-Cysteate <=> Taurine + CO2 (R01682, EC 4.1.1.15). Catalysed by glutamate decarboxylase: Srot_0273.
* 2-Oxoglutarate + Taurine => L-Glutamate + Sulfoacetaldehyde. Taurine + 2-Oxoglutarate <=> Sulfoacetaldehyde + L-Glutamate (R01684, EC 2.6.1.55). Catalysed by taurine---2-oxoglutarate transaminase: Srot_1583.
* L-Glutamate => 2-Oxoglutarate. L-Glutamate + NAD+ + H2O <=> 2-Oxoglutarate + Ammonia + NADH + H+ (R00243, EC 1.4.1.2). Catalysed by glutamate dehydrogenase: Srot_1885.
* Taurine => 5-L-Glutamyl-taurine. (5-L-Glutamyl)-peptide + Taurine <=> Peptide + 5-L-Glutamyl-taurine (R01687, EC 2.3.2.2). Catalysed by gamma-glutamyltranspeptidase / glutathione hydrolase: Srot_0608.
* 3-Sulfino-L-alanine => Hypotaurine. 3-Sulfino-L-alanine <=> Hypotaurine + CO2 (R02466, EC 4.1.1.15). Catalysed by glutamate decarboxylase: Srot_0273.

Compounds on the reference map, across all species
Pyruvate; Acetyl-CoA; L-Glutamate; 2-Oxoglutarate; Acetate; L-Alanine; Acetaldehyde; Sulfite; L-Cysteine; Acetyl phosphate; Taurine; L-Cysteate; Hypotaurine; Sulfoacetaldehyde; 3-Sulfino-L-alanine; Cysteamine; Taurocyamine; N-Phosphotaurocyamine; Taurocholate; 2-Hydroxyethanesulfonate; 5-L-Glutamyl-taurine; Aminoacetaldehyde; Sulfoacetate; Sulfoacetyl-CoA

This pathway is Taurine and hypotaurine metabolism - Segniliparus rotundus.
KEGG pathway srt00430
Class: Metabolism > Metabolism of other amino acids

Related pathways
* Cysteine and methionine metabolism; Cyanoamino acid metabolism; Glutathione metabolism; Pyruvate metabolism; Sulfur metabolism
